Organism: Neisseria meningitidis MC58. Proteins placed by automatic annotation (unreviewed entries).

Sub-pathway: 7,8-diaminononanoate from 8-amino-7-oxononanoate (SAM route)
Step 1 of 1: adenosylmethionine--8-amino-7-oxononanoate transaminase (EC 2.6.1.62). Genes: bioA (NMB0732, Q9K086)
  (8S)-8-amino-7-oxononanoate + S-adenosyl-L-methionine = S-adenosyl-4-methylsulfanyl-2-oxobutanoate + (7R,8S)-7,8-diammoniononanoate [RHEA:16861]

Not placed at a step:
Member: malonyl-[acyl-carrier protein] O-methyltransferase (EC 2.1.1.197). Genes: bioC (NMB0474, Q9K0T8)
  malonyl-[ACP] + S-adenosyl-L-methionine = malonyl-[ACP] methyl ester + S-adenosyl-L-homocysteine [RHEA:17105]

Pathway: biotin biosynthesis (cofactor biosynthesis) in Neisseria meningitidis MC58.
